# Glycerophospholipid metabolism - Tumebacillus avium
KEGG pathway tum00564
Organism: Tumebacillus avium (Prokaryotes > Bacteria > Bacilli > Tumebacillus)
Projected from a reference pathway through KEGG orthologs, so not all of it need apply to this organism.
Class: Metabolism > Lipid metabolism

[Phosphatidylethanolamine (PE) biosynthesis, PA => PS => PE (module M00093, complete in this genome)]
1. Phosphatidate => CDP-diacylglycerol. CTP + Phosphatidate <=> Diphosphate + CDP-diacylglycerol (R01799, EC 2.7.7.41). Catalysed by phosphatidate cytidylyltransferase: CBW65_17125.
2. CDP-diacylglycerol => Phosphatidylserine. CDP-diacylglycerol + L-Serine <=> CMP + Phosphatidylserine (R01800, EC 2.7.8.8). Catalysed by CDP-diacylglycerol---serine O-phosphatidyltransferase: CBW65_08190.
3. Phosphatidylserine => Phosphatidylethanolamine. Phosphatidylserine <=> Phosphatidylethanolamine + CO2 (R02055, EC 4.1.1.65). Catalysed by phosphatidylserine decarboxylase: CBW65_17545.

[Further reactions]
1,2-Diacyl-sn-glycerol => Phosphatidate. ATP + 1,2-Diacyl-sn-glycerol <=> ADP + Phosphatidate (R02240, EC 2.7.1.107). Catalysed by diacylglycerol kinase (ATP): CBW65_14210; diacylglycerol kinase (ATP): CBW65_02885.
Phosphatidylcholine => Choline phosphate + 1,2-Diacyl-sn-glycerol. Phosphatidylcholine + H2O <=> 1,2-Diacyl-sn-glycerol + Choline phosphate (R01312, EC 3.1.4.3). Catalysed by phospholipase C: CBW65_21325.
sn-Glycero-3-phosphocholine => sn-Glycerol 3-phosphate + Choline. sn-Glycero-3-phosphocholine + H2O <=> Choline + sn-Glycerol 3-phosphate (R01030, EC 3.1.4.46). Catalysed by glycerophosphoryl diester phosphodiesterase: CBW65_17145, CBW65_12735, CBW65_13565.
sn-Glycerol 3-phosphate <=> Glycerone phosphate. sn-Glycerol 3-phosphate + NAD+ <=> Glycerone phosphate + NADH + H+ (R00842, EC 1.1.1.94). Catalysed by glycerol-3-phosphate dehydrogenase (NAD(P)+): CBW65_20090.
1-Acyl-sn-glycerol 3-phosphate => Phosphatidate. Phosphatidate + CoA <=> 1-Acyl-sn-glycerol 3-phosphate + Acyl-CoA (R02241, EC 2.3.1.51). Catalysed by 1-acyl-sn-glycerol-3-phosphate acyltransferase: CBW65_20150.
sn-Glycerol 1-phosphate => Heptaprenylglyceryl phosphate. sn-Glycerol 1-phosphate + all-trans-Heptaprenyl diphosphate <=> Heptaprenylglyceryl phosphate + Diphosphate (R12699, EC 2.5.1.-). Catalysed by heptaprenylglyceryl phosphate synthase: CBW65_03180.
Heptaprenylglycerol => Diacetylheptaprenylglycerol. Heptaprenylglycerol + 2 Acetyl-CoA <=> Diacetylheptaprenylglycerol + 2 CoA (R12701, EC 2.3.1.-). Catalysed by heptaprenylglycerol acetyltransferase: CBW65_10640.
sn-Glycerol 3-phosphate <=> Glycerone phosphate. sn-Glycerol 3-phosphate + NADP+ <=> Glycerone phosphate + NADPH + H+ (R00844, EC 1.1.1.94). Catalysed by glycerol-3-phosphate dehydrogenase (NAD(P)+): CBW65_20090.
sn-Glycerol 3-phosphate <=> Glycerone phosphate. sn-Glycerol 3-phosphate + FAD <=> Glycerone phosphate + FADH2 (R00848, EC 1.1.5.3). Catalysed by glycerol-3-phosphate dehydrogenase: CBW65_10330.
sn-Glycerol 3-phosphate => 1-Acyl-sn-glycerol 3-phosphate. Acyl phosphate + sn-Glycerol 3-phosphate <=> 1-Acyl-sn-glycerol 3-phosphate + Orthophosphate (R12241, EC 2.3.1.275). Catalysed by acyl phosphate:glycerol-3-phosphate acyltransferase: CBW65_12740, CBW65_13100, CBW65_20095.
Phosphatidylethanolamine => Ethanolamine phosphate + 1,2-Diacyl-sn-glycerol. Phosphatidylethanolamine + H2O <=> 1,2-Diacyl-sn-glycerol + Ethanolamine phosphate (R02052, EC 3.1.4.3). Catalysed by phospholipase C: CBW65_21325.
sn-Glycero-3-phosphoethanolamine => Ethanolamine + sn-Glycerol 3-phosphate. sn-Glycero-3-phosphoethanolamine + H2O <=> Ethanolamine + sn-Glycerol 3-phosphate (R01470, EC 3.1.4.46). Catalysed by glycerophosphoryl diester phosphodiesterase: CBW65_17145, CBW65_12735, CBW65_13565.
CDP-diacylglycerol => Phosphatidylglycerophosphate. CDP-diacylglycerol + sn-Glycerol 3-phosphate <=> CMP + Phosphatidylglycerophosphate (R01801, EC 2.7.8.5). Catalysed by CDP-diacylglycerol---glycerol-3-phosphate 3-phosphatidyltransferase: CBW65_17405.
Phosphatidylglycerol => 1,2-Diacyl-sn-glycerol + 1,2-Diacyl-sn-glycerol. Phosphatidylglycerol + H2O <=> 1,2-Diacyl-sn-glycerol + sn-Glycerol 3-phosphate (R02027, EC 3.1.4.3). Catalysed by phospholipase C: CBW65_21325.
CDP-diacylglycerol + Phosphatidylglycerol => Cardiolipin. Phosphatidylglycerol + CDP-diacylglycerol <=> Cardiolipin + CMP (R02030, EC 2.7.8.41). Catalysed by cardiolipin synthase (CMP-forming): CBW65_05035.
Phosphatidylglycerol => Cardiolipin. 2 Phosphatidylglycerol <=> Cardiolipin + Glycerol (R07390, EC 2.7.8.-). Catalysed by cardiolipin synthase A/B: CBW65_03800, CBW65_11600.

[Other genes on the map]
CBW65_16300: hypothetical protein [K01048; EC 3.1.1.5]

[Modules complete in this genome]
Phosphatidylethanolamine (PE) biosynthesis, PA => PS => PE (M00093)
